RNA polymerase - Desulfovibrio ferrophilus
KEGG pathway dfl03020
Organism: Desulfovibrio ferrophilus (Prokaryotes > Bacteria > Thermodesulfobacteriota > Desulfovibrio)
Genes are placed on KEGG's reference pathway by orthology. The organism may not use every step.
Class: Genetic Information Processing > Transcription

## Genes
DFE_0378: DNA-directed RNA polymerase subunit beta [K03043; EC 2.7.7.6]
rpoC (DFE_0379): RNA polymerase, beta prime subunit [K03046; EC 2.7.7.6]
DFE_0416: DNA-directed RNA polymerase subunit alpha [K03040; EC 2.7.7.6]
rpoZ (DFE_1240): DNA-directed RNA polymerase omega subunit [K03060; EC 2.7.7.6]
